Organism: Mus musculus (translated from human by orthology)
Evidence: text mining, prediction, high-throughput screens or automatic expansion of pathway diagrams; not curated as such by hand

Text-mined or predicted regulation:
- Phosphorylation at Thr187 by Taok1 [Sparser; PMID 31042012]
- Phosphorylation at Tyr882 by Epo [Sparser; PMID 32027948]
- Phosphorylation at Tyr919 by Epo [Sparser; PMID 32027948]

Target: Mink1
Identifier: Q9JM52
Protein name: Misshapen-like kinase 1